One subsystem of phaeogem Laminaria digitata MALE, a genome-scale metabolic model of Laminaria digitata: 6 reactions and 66 genes.

1. nucleoside diphosphate kinase
   ATP + GDP → ADP + GTP  (cytosol)
   Genes: (L_digitata_M_contig9564_1_1) or (L_digitata_M_contig73202_1_1) or (L_digitata_M_contig35059_1_1) or (L_digitata_M_contig56096_1_1 and L_digitata_M_contig37966_2_1) or (L_digitata_M_contig57591_1_1) or (L_digitata_M_contig15994_1_1) or (L_digitata_M_contig10315_4_1) or (L_digitata_M_contig58226_1_1 and L_digitata_M_contig2917_2_1) or (L_digitata_M_contig378_4_1) or (L_digitata_M_contig4946_2_1) or (L_digitata_M_contig4601_1_1) or (L_digitata_M_contig43807_1_1) or (L_digitata_M_contig8842_1_1) or (L_digitata_M_contig2917_2_1) or (L_digitata_M_contig102862_1_1 and L_digitata_M_contig20265_2_1 and L_digitata_M_contig35059_1_1) or (L_digitata_M_contig16979_5_1) or (L_digitata_M_contig91_1_1) or (L_digitata_M_contig33787_1_1) or (L_digitata_M_contig41281_1_1 and L_digitata_M_contig125917_1_1) or (L_digitata_M_contig4894_1_2) or (L_digitata_M_contig15884_3_1) or (L_digitata_M_contig9564_1_1 and L_digitata_M_contig4894_1_2) or (L_digitata_M_contig20265_2_1 and L_digitata_M_contig35059_1_1) or (L_digitata_M_contig58226_1_1) or (L_digitata_M_contig99209_1_1) or (L_digitata_M_contig31531_1_1) or (L_digitata_M_contig16979_4_1) or (L_digitata_M_contig20265_2_1) or (L_digitata_M_contig41281_1_1) or (L_digitata_M_contig102862_1_1) or (L_digitata_M_contig8460_1_1) or (L_digitata_M_contig73202_1_1 and L_digitata_M_contig9564_1_1 and L_digitata_M_contig4894_1_2) or (L_digitata_M_contig24268_1_1 and L_digitata_M_contig123445_1_1 and L_digitata_M_contig13218_1_1) or (L_digitata_M_contig37966_2_1) or (L_digitata_M_contig15884_1_1) or (L_digitata_M_contig41281_1_1 and L_digitata_M_contig31531_1_1 and L_digitata_M_contig125917_1_1 and L_digitata_M_contig24268_1_1 and L_digitata_M_contig13218_1_1 and L_digitata_M_contig123445_1_1) or (L_digitata_M_contig117826_2_1) or (L_digitata_M_contig15884_1_1 and L_digitata_M_contig60195_1_1 and L_digitata_M_contig115691_1_1) or (L_digitata_M_contig60260_1_1 and L_digitata_M_contig93001_1_1) or (L_digitata_M_contig115691_1_1 and L_digitata_M_contig15884_1_1) or (L_digitata_M_contig13218_1_1 and L_digitata_M_contig24268_1_1) or (L_digitata_M_contig120080_1_2) or (L_digitata_M_contig51331_1_1) or (L_digitata_M_contig140040_1_1)

2. GDP diphosphokinase
   ATP + GDP → AMP + ppGpp + H+  (cytosol)
   Genes: (L_digitata_M_contig4917_1_1) or (L_digitata_M_contig13502_2_1) or (L_digitata_M_contig6671_4_2) or (L_digitata_M_contig142455_1_1) or (L_digitata_M_contig41038_1_1) or (L_digitata_M_contig4543_1_1) or (L_digitata_M_contig25582_1_1 and L_digitata_M_contig38857_1_1) or (L_digitata_M_contig4543_1_1 and L_digitata_M_contig9313_1_1) or (L_digitata_M_contig13502_2_1 and L_digitata_M_contig13502_1_1) or (L_digitata_M_contig103903_1_1 and L_digitata_M_contig138019_1_1) or (L_digitata_M_contig131236_1_1) or (L_digitata_M_contig38857_1_1) or (L_digitata_M_contig13502_1_1) or (L_digitata_M_contig9313_1_1) or (L_digitata_M_contig23162_1_1 and L_digitata_M_contig41038_1_1 and L_digitata_M_contig91917_1_1 and L_digitata_M_contig4917_1_1) or (L_digitata_M_contig74160_1_1) or (L_digitata_M_contig113285_1_1) or (L_digitata_M_contig23162_1_1 and L_digitata_M_contig91917_1_1 and L_digitata_M_contig41038_1_1) or (L_digitata_M_contig138019_1_1) or (L_digitata_M_contig19086_1_1) or (L_digitata_M_contig122112_1_1) or (L_digitata_M_contig149031_1_1)

3. guanosine-3',5'-bis(diphosphate) 3'-diphosphatase
   ppGpp + H2O → diphosphate + GDP  (cytosol)
   Genes: (L_digitata_M_contig4917_1_1) or (L_digitata_M_contig4543_1_1) or (L_digitata_M_contig41038_1_1) or (L_digitata_M_contig6671_4_2) or (L_digitata_M_contig138019_1_1) or (L_digitata_M_contig103903_1_1 and L_digitata_M_contig138019_1_1) or (L_digitata_M_contig131236_1_1) or (L_digitata_M_contig114247_1_1 and L_digitata_M_contig153747_2_1) or (L_digitata_M_contig113285_1_1) or (L_digitata_M_contig122112_1_1)

4. ATP:GTP 3'-pyrophosphotransferase
   ATP + GTP → pppGpp + AMP + H+  (cytosol)
   Genes: (L_digitata_M_contig13502_2_1 and L_digitata_M_contig13502_1_1) or (L_digitata_M_contig6671_4_2) or (L_digitata_M_contig23162_1_1 and L_digitata_M_contig91917_1_1 and L_digitata_M_contig41038_1_1) or (L_digitata_M_contig4917_1_1) or (L_digitata_M_contig4543_1_1) or (L_digitata_M_contig41038_1_1) or (L_digitata_M_contig23162_1_1 and L_digitata_M_contig41038_1_1 and L_digitata_M_contig91917_1_1 and L_digitata_M_contig4917_1_1) or (L_digitata_M_contig4543_1_1 and L_digitata_M_contig9313_1_1) or (L_digitata_M_contig138019_1_1) or (L_digitata_M_contig9313_1_1) or (L_digitata_M_contig13502_2_1) or (L_digitata_M_contig142455_1_1) or (L_digitata_M_contig38857_1_1) or (L_digitata_M_contig103903_1_1 and L_digitata_M_contig138019_1_1) or (L_digitata_M_contig131236_1_1) or (L_digitata_M_contig13502_1_1) or (L_digitata_M_contig25582_1_1 and L_digitata_M_contig38857_1_1) or (L_digitata_M_contig74160_1_1) or (L_digitata_M_contig113285_1_1) or (L_digitata_M_contig19086_1_1) or (L_digitata_M_contig122112_1_1) or (L_digitata_M_contig149031_1_1)

5. Guanosine 3'-diphosphate 5'-triphosphate 5'-phosphohydrolase
   H2O + pppGpp → H+ + phosphate + ppGpp  (cytosol)
   Genes: (L_digitata_M_contig123862_1_1) or (L_digitata_M_contig92559_1_1) or (L_digitata_M_contig83138_1_1) or (L_digitata_M_contig36533_1_1)

6. guanosine-3',5'-bis(diphosphate) 3'-diphosphatase
   pppGpp + H2O → GTP + diphosphate  (cytosol)
   Genes: (L_digitata_M_contig41038_1_1) or (L_digitata_M_contig4917_1_1) or (L_digitata_M_contig103903_1_1 and L_digitata_M_contig138019_1_1) or (L_digitata_M_contig6671_4_2) or (L_digitata_M_contig131236_1_1) or (L_digitata_M_contig114247_1_1 and L_digitata_M_contig153747_2_1) or (L_digitata_M_contig4543_1_1) or (L_digitata_M_contig138019_1_1) or (L_digitata_M_contig113285_1_1) or (L_digitata_M_contig122112_1_1)

Subsystem: ppGpp biosynthesis